Clusters of the STRING functional association network
Organism: Macaca mulatta

Diterpenoid biosynthetic process, and Carbonyl reductase (NADPH) activity: DHRS3, DHRS4L1, DHRS4, DHRS9, BCO1, RETSAT
DNA replication factor A complex, and RecQ family helicase-topoisomerase III complex: RPA3, TOP3A, RPA2, BLM, RPA1
Mixed, incl. Carbonyl reductase (NADPH) activity, and Terpene catabolic process: DHRS1, BCO2, RDH13, DHRS7B, ISX, DHRS7
Mixed, incl. Steroid biosynthesis, and Oxidoreductase activity, acting on paired donors, with incorporation or reduction of molecular oxygen, reduced flavin or flavoprotein as one donor, and incorporation of one atom of oxygen: HSD3B7, LBR, SQLE, CYP7B1, SOAT2, CYP7A1, VDR, CYP2W1, AS3MT, R3HDM4, CYP4V2, ERG28, LOC704111, TM7SF2, CYB5R2, POR, SIGMAR1, DHCR24, CYP27B1, LSS, F6Z1B3_MACMU, RGS22, GC, CYP2R1, CYB5A, HSD17B7, CYP24A1, SOAT1, CYB5B, CYB5R3, ENSMMUP00000061126, CYP4F11, FDFT1, CYP39A1, CYP46A1, DHCR7, NSDHL, CYP27A1, CH25H, SC5D, MSMO1, LIPA, ENSMMUP00000075715, FAXDC2
Mixed, incl. Steroid biosynthesis, and Primary bile acid biosynthesis: HSD3B7, LBR, SQLE, CYP7B1, SOAT2, CYP7A1, CYP2W1, AS3MT, R3HDM4, CYP4V2, ERG28, LOC704111, TM7SF2, CYB5R2, POR, SIGMAR1, DHCR24, LSS, RGS22, CYB5A, HSD17B7, SOAT1, CYB5B, CYB5R3, ENSMMUP00000061126, CYP4F11, FDFT1, CYP39A1, CYP46A1, DHCR7, NSDHL, CYP27A1, CH25H, SC5D, MSMO1, LIPA, ENSMMUP00000075715, FAXDC2
Steroid biosynthesis, and 24-hydroxycholesterol 7alpha-hydroxylase activity: HSD3B7, LBR, SQLE, CYP7B1, SOAT2, CYP7A1, AS3MT, R3HDM4, ERG28, TM7SF2, SIGMAR1, DHCR24, LSS, RGS22, HSD17B7, SOAT1, FDFT1, CYP39A1, CYP46A1, DHCR7, NSDHL, CYP27A1, CH25H, SC5D, MSMO1, LIPA, FAXDC2
Steroid biosynthesis, and Oxysterol 7-alpha-hydroxylase activity: HSD3B7, LBR, SQLE, CYP7B1, AS3MT, ERG28, TM7SF2, SIGMAR1, DHCR24, LSS, RGS22, HSD17B7, FDFT1, CYP39A1, CYP46A1, DHCR7, NSDHL, SC5D, MSMO1, FAXDC2
Steroid biosynthesis, and Fatty acid hydroxylase: LBR, SQLE, ERG28, TM7SF2, SIGMAR1, DHCR24, LSS, HSD17B7, FDFT1, DHCR7, NSDHL, SC5D, MSMO1, FAXDC2
Steroid biosynthesis: SQLE, LSS, HSD17B7, FDFT1, NSDHL, MSMO1
delta14-sterol reductase activity, and Fatty acid hydroxylase: LBR, ERG28, TM7SF2, SIGMAR1, FAXDC2
Sterol O-acyltransferase, metazoa, and C-4 methylsterol oxidase activity: SOAT2, CYP7A1, SOAT1, CYP27A1, CH25H
cytochrome-b5 reductase activity, acting on NAD(P)H, and Cytochrome b5, heme-binding site: CYP2W1, CYP4V2, CYB5R2, POR, CYB5A, CYB5B, CYB5R3
D3 vitamins binding, and Vitamin D catabolic process: VDR, CYP27B1, GC, CYP2R1, CYP24A1
Fatty acid elongation, and Alcohol-forming fatty acyl-CoA reductase activity: FADS3, FADS1, HACD1, ELOVL3, HACD3, SCD5, FTCDNL1, HSD17B12, HSDL1, TECR, ELOVL2, ELOVL7, ELOVL6, ENSMMUP00000067912, ELOVL5, LOC106996120, HACD4, HACD2, ENSMMUP00000073051, LOC100426040
Fatty acid elongation, and acyl-CoA desaturase activity: FADS1, HACD1, ELOVL3, HACD3, SCD5, FTCDNL1, HSD17B12, HSDL1, TECR, ELOVL2, ELOVL7, ELOVL6, ELOVL5, HACD4, HACD2
Very long-chain fatty acid biosynthetic process: FADS1, HACD1, HACD3, HSD17B12, TECR, ELOVL2, ELOVL6, ELOVL5, HACD4, HACD2
Protein-tyrosine phosphatase-like, PTPLA, and Fatty acid elongase complex: HACD1, HSD17B12, TECR, HACD4, HACD2
DNA clamp superfamily, and BRCA1-B complex: TOPBP1, BRIP1, ATRIP, RAD9B, RAD9A, CLSPN, RAD1, RHNO1
Glutathione metabolism, and Peroxiredoxin activity: F7FDU7_MACMU, LOC700446, GPX6, GPX5, PRDX2, LAP3, PRDX1, PRDX6, GGCT, GPX1, GCLM, ANPEP, GSTO1, TXN, LOC706634, GGT6, GSTT2B, MGST3, GGT7, NME9, GSTT1, GPX4, PRDX3, SRXN1, GCLC, GSS, PRDX5, GPX3, GSTA4, CHAC1, GPX2, GSR, PARK7, GSTP1, LOC106996998, MGST1, LOC700936, TXN2, GSTA1, GGT1, SOD1, GPX8, GGT5, CHAC2, GSTO2, MGST2, EPHX1, LOC699679, TXNIP, NFE2L2, GPX7, ENSMMUP00000078539, SOD2, TXNDC17, OPLAH, TXNDC12-2, GSTM3
Glutathione metabolism: LOC700446, GPX6, GPX5, LAP3, PRDX6, GGCT, GCLM, ANPEP, GSTO1, LOC706634, GGT6, GSTT2B, MGST3, GGT7, GSTT1, GPX4, GCLC, GSS, GPX3, GSTA4, CHAC1, GPX2, GSR, GSTP1, MGST1, LOC700936, GSTA1, GGT1, GPX8, GGT5, CHAC2, GSTO2, MGST2, EPHX1, LOC699679, OPLAH, TXNDC12-2, GSTM3
Glutathione metabolism: LOC700446, PRDX6, GSTO1, LOC706634, GSTT2B, MGST3, GGT7, GSTT1, GPX4, GSTA4, GSR, GSTP1, MGST1, GSTA1, GPX8, CHAC2, GSTO2, MGST2, EPHX1, LOC699679, TXNDC12-2, GSTM3
Glutathione S-transferase, C-terminal, and Methylarsonate reductase activity: PRDX6, GSTO1, LOC706634, GSTT2B, GSTT1, GSTA4, GSTP1, GSTA1, GSTO2, EPHX1, TXNDC12-2, GSTM3
Glutathione S-transferase, C-terminal domain, and Methylarsonate reductase activity: PRDX6, GSTT1, GSTP1, GSTA1, GSTO2
Membrane-associated, eicosanoid/glutathione metabolism (MAPEG) protein, and Regulation of ferroptosis: MGST3, GGT7, GPX4, MGST1, CHAC2, MGST2
Glutathione synthesis and recycling: LAP3, GGCT, GCLM, ANPEP, GGT6, GCLC, GSS, CHAC1, LOC700936, GGT1, GGT5, OPLAH
Gamma-glutamyltranspeptidase, and Peptidase M17, leucyl aminopeptidase, C-terminal: LAP3, ANPEP, LOC700936, GGT1, GGT5
Mixed, incl. Peroxiredoxin activity, and Thioredoxin: F7FDU7_MACMU, PRDX2, PRDX1, GPX1, TXN, PRDX3, SRXN1, PRDX5, PARK7, LOC106996998, TXN2, SOD1, TXNIP, NFE2L2, GPX7, ENSMMUP00000078539, SOD2
Thioredoxin, and Peroxiredoxin, C-terminal: F7FDU7_MACMU, PRDX2, PRDX1, TXN, PRDX3, SRXN1, PRDX5, LOC106996998, TXN2, TXNIP, ENSMMUP00000078539
Peroxiredoxin, C-terminal, and Antioxidant: F7FDU7_MACMU, PRDX2, PRDX1, PRDX3, SRXN1, PRDX5
Superoxide dismutase activity, and Glutathione peroxidase: GPX1, PARK7, SOD1, NFE2L2, GPX7, SOD2
Mixed, incl. Translational readthrough, and Thioredoxin/glutathione reductase selenoprotein: TXNRD3, SELENOH, SELENOM, MSRB2, SELENOT, PSTK, EEFSEC, SEPSECS, SEPHS1, TXNRD2, SECISBP2, SELENOF, MSRB1, TXNRD1, SCLY, GLRX2, SARS2, SELENOO, SELENOK
Selenocompound metabolism, and Translational readthrough: TXNRD3, PSTK, EEFSEC, SEPSECS, SEPHS1, TXNRD2, SECISBP2, TXNRD1, SCLY, GLRX2, SARS2
selenocysteinyl-tRNA(Sec) biosynthetic process, and Selenocysteine insertion sequence binding: PSTK, EEFSEC, SEPSECS, SEPHS1, SECISBP2, SARS2
Thioredoxin/glutathione reductase selenoprotein, and Cysteine desulfurase: TXNRD3, TXNRD2, TXNRD1, SCLY, GLRX2
Mismatch repair complex, and Nucleotide-excision repair factor 1 complex: XPA, ERCC4, MLH1, MSH6, PMS2, BIVM, MSH2, MSH3, ERCC1, PMS1, MLH3
Selenoprotein F/M, and Rdx family: SELENOM, SELENOT, SELENOF, SELENOO, SELENOK
Mixed, incl. Hydroxyacylglutathione hydrolase activity, and Flavodoxin-like fold: HAGH, PLA2G4B, NQO2, MKRN2, TMCO3, GLO1, HAGHL, ENSMMUP00000070995
Mismatch repair complex: MLH1, MSH6, PMS2, MSH2, MSH3
Nucleoside monophosphate metabolic process, and Phosphodiesterase decapping endonuclease activity: ADSS2, XDH, LOC698764, LOC716161, AMPD1, ADA2, NT5C2, NT5E, IMPDH2, AMPD2, PAICS, DTYMK, UCK1, UPP2, GMPR2, NT5C3B, PFAS, RDH14, AMPD3, PPAT, TPMT, ENTPD4, EGK_20852, NUDT12, MOCOS, NUDT9, PNP, UPRT, TK1, ADK, NT5C, DCK, NT5C3A, ADA, GUK1, PRPS2, ADSL, CMPK2, ENSMMUP00000044881, GMPS, CEP44, AOX4, NUDT16, GART, DCTD, GDA, TK2, IMPDH1, HPRT1, NT5M, ADSS1, UPP1, DCTPP1, ATIC, PRPS1L1, NT5C1A, GMPR, CDA, UCK2, PRPS1
Ribonucleoside monophosphate biosynthetic process, and 5-nucleotidase activity: ADSS2, LOC698764, LOC716161, AMPD1, ADA2, NT5C2, NT5E, IMPDH2, AMPD2, PAICS, DTYMK, UCK1, UPP2, GMPR2, NT5C3B, PFAS, RDH14, AMPD3, PPAT, TPMT, ENTPD4, NUDT12, NUDT9, UPRT, TK1, ADK, NT5C, DCK, NT5C3A, ADA, GUK1, PRPS2, ADSL, CMPK2, GMPS, CEP44, NUDT16, GART, DCTD, TK2, IMPDH1, HPRT1, NT5M, ADSS1, UPP1, DCTPP1, ATIC, PRPS1L1, NT5C1A, GMPR, CDA, UCK2, PRPS1
